Chorismate biosynthesis in Trichococcus pasteurii

Class: Metabolic intermediate biosynthesis. Proteins placed by automatic annotation (unreviewed entries).

Sub-pathway: chorismate from D-erythrose 4-phosphate and phosphoenolpyruvate
Step 1 of 7: 3-deoxy-7-phosphoheptulonate synthase (EC 2.5.1.54). Genes: TPAS_1551 (A0A1W1IG44)
  D-erythrose 4-phosphate + phosphoenolpyruvate + H2O = 7-phospho-2-dehydro-3-deoxy-D-arabino-heptonate + phosphate [RHEA:14717]
Step 2 of 7: 3-dehydroquinate synthase (EC 4.2.3.4). Genes: aroB (TPAS_1385, A0A1W1IFA8)
  7-phospho-2-dehydro-3-deoxy-D-arabino-heptonate = 3-dehydroquinate + phosphate [RHEA:21968]
Step 3 of 7: 3-dehydroquinate dehydratase (EC 4.2.1.10). Genes: aroD (TPAS_3016, A0A1W1IJR6)
  3-dehydroquinate = 3-dehydroshikimate + H2O [RHEA:21096]
Step 4 of 7: shikimate dehydrogenase (NADP(+)) (EC 1.1.1.25). Genes: aroE (TPAS_1382, A0A1W1IFB6)
  shikimate + NADP(+) = 3-dehydroshikimate + NADPH + H(+) [RHEA:17737]
Step 5 of 7: shikimate kinase (EC 2.7.1.71). Genes: aroK (TPAS_1381, A0A1W1IG03)
  shikimate + ATP = 3-phosphoshikimate + ADP + H(+) [RHEA:13121]
Step 6 of 7: 3-phosphoshikimate 1-carboxyvinyltransferase (EC 2.5.1.19). Genes: aroA (TPAS_1386, A0A1W1IFA9)
  3-phosphoshikimate + phosphoenolpyruvate = 5-O-(1-carboxyvinyl)-3-phosphoshikimate + phosphate [RHEA:21256]
Step 7 of 7: chorismate synthase (EC 4.2.3.5). Genes: aroC (TPAS_1387, A0A1W1IFP1)
  5-O-(1-carboxyvinyl)-3-phosphoshikimate = chorismate + phosphate [RHEA:21020]
